7-cyano-7-deazaguanine biosynthesis in Neoundibacterium piscinae

Class: Purine metabolism. Proteins placed by automatic annotation (unreviewed entries).

Member: 6-carboxytetrahydropterin synthase (EC 4.1.2.50). Genes: queD (EJG51_001905, A0A6M4A128)
  7,8-dihydroneopterin 3'-triphosphate + H2O = 6-carboxy-5,6,7,8-tetrahydropterin + triphosphate + acetaldehyde + 2 H(+) [RHEA:27966]
Member: 7-carboxy-7-deazaguanine synthase (EC 4.3.99.3). Genes: queE (EJG51_001900, A0A6M4A0E0)
  6-carboxy-5,6,7,8-tetrahydropterin + H(+) = 7-carboxy-7-carbaguanine + NH4(+) [RHEA:27974]
Member: 7-cyano-7-deazaguanine synthase (EC 6.3.4.20). Genes: queC (EJG51_014330, A0A6M4A7W3)
  7-carboxy-7-carbaguanine + NH4(+) + 2 ATP = 7-cyano-7-carbaguanine + 2 AMP + 2 diphosphate + 2 H(+) [RHEA:27982]
